Ligand: Lcn1
Organism: Rattus norvegicus

Receptors in cell-cell communication lists:
- Lmbr1l: listed by ConnectomeDB2025; inferred from the human pair; PMID 11287427